Lipoprotein biosynthesis (N-acyl transfer) in Micromonospora marina

Class: Protein modification. Proteins placed by automatic annotation (unreviewed entries).

Member: apolipoprotein N-acyltransferase (EC 2.3.1.269). Genes: lnt (GA0070215_104132, A0A1C4VZW2)
  N-terminal S-1,2-diacyl-sn-glyceryl-L-cysteinyl-[lipoprotein] + a glycerophospholipid = N-acyl-S-1,2-diacyl-sn-glyceryl-L-cysteinyl-[lipoprotein] + a 2-acyl-sn-glycero-3-phospholipid + H(+) [RHEA:48228]
